3-deoxy-D-manno-octulosonate biosynthesis in Agrobacterium deltaense NCPPB 1641

Class: Carbohydrate biosynthesis. Proteins placed by automatic annotation (unreviewed entries).

Sub-pathway: 3-deoxy-D-manno-octulosonate from D-ribulose 5-phosphate
Step 2 of 3: 3-deoxy-8-phosphooctulonate synthase (EC 2.5.1.55). Genes: kdsA (AGR7A_Cc200244, A0A1S7TLD3)
  D-arabinose 5-phosphate + phosphoenolpyruvate + H2O = 3-deoxy-alpha-D-manno-2-octulosonate-8-phosphate + phosphate [RHEA:14053]
